Organism: Pseudomonas syringae pv. tomato str. DC3000. Proteins placed by automatic annotation (unreviewed entries).

Sub-pathway: 5-phospho-alpha-D-ribose 1-diphosphate from D-ribose 5-phosphate (route II)
Step 3 of 3: ribose 1,5-bisphosphate phosphokinase (EC 2.7.4.23). Genes: phnN (PSPTO_2566, Q882Q9)
  alpha-D-ribose 1,5-bisphosphate + ATP = 5-phospho-alpha-D-ribose 1-diphosphate + ADP [RHEA:20109]

Pathway: 5-phospho-alpha-D-ribose 1-diphosphate biosynthesis (metabolic intermediate biosynthesis) in Pseudomonas syringae pv. tomato str. DC3000.
